Carbohydrate metabolism > starch metabolism > granule initiation > initiation factor (MFP1)
Brassica rapa, MapMan bin assignment (PLAZA 5.0)

Identifier: 3.2.1.4
Parent bin: Carbohydrate metabolism > starch metabolism > granule initiation

Genes assigned to this bin (3):
- BraA03t13110Z
- BraA03t14525Z
- BraA05t22169Z
